Oxidative phosphorylation in Solanum lycopersicum

Class: Energy metabolism. Proteins placed by automatic annotation (unreviewed entries).

Member: cytochrome-c oxidase (EC 7.1.1.9). Genes: coxI (Q34882), Solyc02g021770.1 (A0A3Q7FGS8), Solyc07g019510.3 (A0A3Q7H9N0), Solyc08g029290.1 (A0A3Q7IH99), Solyc11g063610.2 (A0A3Q7IXN1)
  4 Fe(II)-[cytochrome c] + O2 + 8 H(+)(in) = 4 Fe(III)-[cytochrome c] + 2 H2O + 4 H(+)(out) [RHEA:11436]
